Organism: Avicennia marina
Source: MapMan bin assignment (PLAZA 5.0)

Genes assigned to this bin (1):
- MSTRG.7892

MapMan bin: Chromatin organisation > nucleosome remodeling > SWR1 chromatin remodeling complex > methylation reader component MBD9
Identifier: 12.4.4.6
Parent bin: Chromatin organisation > nucleosome remodeling > SWR1 chromatin remodeling complex
